Degradation of flavonoids - Anaerocellum diazotrophicum
KEGG pathway cdia00946
Organism: Anaerocellum diazotrophicum (Prokaryotes > Bacteria > other Bacillota > Caldicellulosiruptor)
Genes are placed on KEGG's reference pathway by orthology. The organism may not use every step.
Only part of this genome's gene assignments is listed here.
Class: Metabolism > Biosynthesis of other secondary metabolites

Flavonoids are polyphenolic compounds with the C6-C3-C6 skeleton structure. Natural flavonoids, including their O-glycoside and C-glycoside forms, are synthesized as plant secondary metabolites and thus ubiquitously found in foods of plant origin. Because of the potential health benefits of dietary flavonoids, there has been much interest in characterizing the involvement of gut microbiome and identifying key metabolites and their interactions. For example, equol metabolized from soy products is known to have estrogenic activity.

## Reactions
- Daidzin => Daidzein. Daidzin + H2O <=> Daidzein + beta-D-Glucose (R13051, EC 3.2.1.21). Catalysed by beta-glucosidase: CaldiYA01_01700; beta-glucosidase: CaldiYA01_19940.
- Genistin => Genistein. Genistin + H2O <=> Genistein + beta-D-Glucose (R13052, EC 3.2.1.21). Catalysed by beta-glucosidase: CaldiYA01_01700; beta-glucosidase: CaldiYA01_19940.
- Isoquercitrin => Quercetin. Isoquercitrin + H2O <=> Quercetin + beta-D-Glucose (R13065, EC 3.2.1.21). Catalysed by beta-glucosidase: CaldiYA01_01700; beta-glucosidase: CaldiYA01_19940.
- Naringenin 7-O-beta-D-glucoside => Naringenin. Naringenin 7-O-beta-D-glucoside + H2O <=> Naringenin + beta-D-Glucose (R13081, EC 3.2.1.21). Catalysed by beta-glucosidase: CaldiYA01_01700; beta-glucosidase: CaldiYA01_19940.
